L-threonine biosynthesis in Fonsecaea pedrosoi CBS 271.37

Class: Amino-acid biosynthesis. Proteins placed by automatic annotation (unreviewed entries).

Sub-pathway: L-threonine from L-aspartate
Step 2 of 5: aspartate-semialdehyde dehydrogenase (EC 1.2.1.11). Genes: Z517_09481 (A0A0D2GEL4)
  L-aspartate 4-semialdehyde + phosphate + NADP(+) = 4-phospho-L-aspartate + NADPH + H(+) [RHEA:24284]
Step 3 of 5: homoserine dehydrogenase (EC 1.1.1.3). Genes: Z517_03229 (A0A0D2GSM5)
  L-homoserine + NADP(+) = L-aspartate 4-semialdehyde + NADPH + H(+) [RHEA:15761]
Step 4 of 5: homoserine kinase (EC 2.7.1.39). Genes: Z517_10345 (A0A0D2G4C7)
  L-homoserine + ATP = O-phospho-L-homoserine + ADP + H(+) [RHEA:13985]

Not placed at a step:
Other members. Genes: Z517_05371 (A0A0D2HCV6)
